Target: Tctn3
Organism: Mus musculus (translated from human by orthology)
Evidence: text mining, prediction, high-throughput screens or automatic expansion of pathway diagrams; not curated as such by hand
Identifier: Q8R2Q6
Protein name: Tectonic-3

Text-mined or predicted regulation:
- Transcription factors without a cited paper, each regulates transcription of Tctn3: Ctcf [ENCODE-proximal, PAZAR, DoRothEA confidence D]; Ets1, Fos, Foxa1, Foxp1, Gata3, Hnf4a [PAZAR, DoRothEA confidence D]; Rad21 [ENCODE-proximal]; Tead2 [ReMap, DoRothEA confidence D]